Carbon fixation pathways in prokaryotes in Nocardia huaxiensis
Subsystem of 2755382.3 (emmamglass/ProbioticsAndWomensHealth), a genome-scale metabolic model of Nocardia huaxiensis. It holds 3 reactions and 10 genes.
The model file names no subsystems; reactions are grouped by the subsystem or pathway that their identifiers have in BiGG, VMH, KEGG or MetaCyc, so a group may be only a fragment of its pathway.
The model names genes by KEGG entries, such as pses:PSCI_5565. These are probably homologs, not this organism's own genes.

reaction | equation | compartment | EC | gene rule | PMID
Propanoyl-Coa:Nadp+ 2-Oxidoreductase, Nucleus | NADP + Propionyl-CoA ⇌ NADPH + H+ + Acrylyl-CoA | cytosol | 1.3.1.-, 1.3.1.84 | pses:PSCI_5565 or pfs:PFLU_2204 or sur:STAUR_8160 or nsr:NS506_00557 or mbd:MEBOL_000911 or cfus:CYFUS_007357 | -
Succinyl-Coa:Malate Coa-Transferase | Succinyl-CoA + L-Malate ⇌ Malyl-CoA + Succinate | cytosol | 2.8.3.-, 2.8.3.22 | app:CAP2UW1_2506 or cau:Caur_0178 or rca:Rcas_0909 | -
(3S)-citramalyl-CoA hydro-lyase (mesaconyl-C4-CoA-forming) | (E)-3-carboxybut-2-enoyl-CoA + H2O ⇌ L-Citramalyl-CoA | cytosol | 4.2.1.153 | mva:Mvan_0531 | -

Genes: pses:PSCI_5565, pfs:PFLU_2204, sur:STAUR_8160, nsr:NS506_00557, mbd:MEBOL_000911, cfus:CYFUS_007357, app:CAP2UW1_2506, cau:Caur_0178, rca:Rcas_0909, mva:Mvan_0531